Pyridoxine 5'-phosphate biosynthesis in Tenacibaculum singaporense

Class: Cofactor biosynthesis. Proteins placed by automatic annotation (unreviewed entries).

Sub-pathway: pyridoxine 5'-phosphate from D-erythrose 4-phosphate
Step 3 of 5: phosphoserine transaminase (EC 2.6.1.52). Genes: serC (D6T69_10030, A0A3Q8RND9)
  O-phospho-L-serine + 2-oxoglutarate = 3-phosphooxypyruvate + L-glutamate [RHEA:14329]
  4-(phosphooxy)-L-threonine + 2-oxoglutarate = (R)-3-hydroxy-2-oxo-4-phosphooxybutanoate + L-glutamate [RHEA:16573]
Step 5 of 5: pyridoxine 5'-phosphate synthase (EC 2.6.99.2). Genes: pdxJ (D6T69_15790, A0A3S8RAU7)
  3-amino-2-oxopropyl phosphate + 1-deoxy-D-xylulose 5-phosphate = pyridoxine 5'-phosphate + phosphate + 2 H2O + H(+) [RHEA:15265]
